Trehalose biosynthesis in Bradyrhizobium lablabi

Class: Glycan biosynthesis. Proteins placed by automatic annotation (unreviewed entries).

Member: trehalose-phosphatase (EC 3.1.3.12). Genes: CQ14_11035 (A0A0R3MRH3), SAMN05444159_4318 (A0A1M6VR30)
  alpha,alpha-trehalose 6-phosphate + H2O = alpha,alpha-trehalose + phosphate [RHEA:23420]
Other members. Genes: CQ14_30120 (A0A0R3NAL7), SAMN05444159_2389 (A0A1M6PMM1)
